Organism: Triticum turgidum
Source: MapMan bin assignment (PLAZA 5.0)

Complex/Cyclosome (APC/C)-dependent ubiquitination (41):
TRITD6Bv1G212600, TRITD6Av1G124080, TRITD2Bv1G215180, TRITD5Av1G162090, TRITD7Bv1G217750, TRITD3Bv1G278840, TRITD1Av1G035670, TRITD5Av1G008180, TRITD2Bv1G166990, TRITD7Av1G214810, TRITD7Av1G048940, TRITD5Bv1G153820, TRITD6Av1G116850, TRITD2Av1G207360, TRITD4Bv1G194410, TRITD5Bv1G114450, TRITD6Av1G021890, TRITD5Av1G135660, TRITD1Av1G144190, TRITD1Bv1G047780, TRITD2Av1G203340, TRITD6Av1G018240, TRITD6Bv1G157270, TRITD6Av1G160170, TRITD5Av1G245460,
TRITD6Bv1G116350, TRITD2Av1G253060, TRITD3Av1G283100, TRITD6Bv1G201610, TRITD4Bv1G140110, TRITD4Av1G029390, TRITD2Bv1G171010, TRITD3Bv1G093360, TRITD1Bv1G136260, TRITD7Bv1G164460, TRITD3Bv1G005650, TRITD1Bv1G219440, TRITD4Bv1G116920, TRITD3Bv1G080860, TRITD5Av1G193730, TRITD3Av1G091650

MapMan bin: Cell cycle organisation > mitosis and meiosis > metaphase to anaphase transition
Identifier: 13.3.3
Parent bin: Cell cycle organisation > mitosis and meiosis
Child terms with annotated genes: Cell cycle organisation > mitosis and meiosis > metaphase to anaphase transition > Anaphase-Promoting Complex/Cyclosome (APC/C)-dependent ubiquitination (41)
